Organism: Rarobacter incanus. Proteins placed by automatic annotation (unreviewed entries).

Member: thymidylate synthase (EC 2.1.1.45). Genes: thyA (FB389_0084, A0A542SMI1)
  dUMP + (6R)-5,10-methylene-5,6,7,8-tetrahydrofolate = 7,8-dihydrofolate + dTMP [RHEA:12104]

Pathway: dTTP biosynthesis (pyrimidine metabolism) in Rarobacter incanus.
